Isopentenyl diphosphate biosynthesis via mevalonate pathway in Hydrogenovibrio crunogenus

Class: Isoprenoid biosynthesis. Proteins placed by automatic annotation (unreviewed entries).

Other members. Genes: thrB_3 (GHNINEIG_01827, A0A4P7P1P0), thrB_2 (GHNINEIG_01826, A0A4V1C909)
